Transcriptional activity of SMAD2/SMAD3:SMAD4 heterotrimer

Organism: Canis familiaris
Source: Reactome R-CFA-2173793; GO: DNA-templated transcription (GO:0006351)

Inferred computationally, by protein orthology, from the curated human pathway; names of forms and residue numbers follow that pathway's proteins.

References, PMID: 10531062, 10199400, 16751101, 18568018, 12150994, 19135894

Part of: Generic Transcription Pathway; Signaling by TGF-beta Receptor Complex
Sub-pathways:
- SMAD2/SMAD3:SMAD4 heterotrimer regulates transcription
- Downregulation of SMAD2/3:SMAD4 transcriptional activity

Participating genes (sub-pathways included) (41): A0A8I3NNX8, A0A8I3NUE4, A0A8I3PFZ3, ATP1B4, CCNK, CCNT1, CCNT2, CDK9, E2F4, E2F5, FURIN, HDAC1, LOC119876769, LOC119877796, MAPK1, MAPK3, MEN1, Madh3, NCOR1, NCOR2, NEDD4L, PARP1, PPM1A, RBL1, RNF111, RPS27A, SKI, SKIL, SMAD2, SMAD4, SMAD7, SMURF2, SNW1, SP1, TFDP1, TFDP2, TGIF2, TRIM33, UBA52, UBE2D3, WWTR1